D-ribose degradation in Aspergillus sydowii CBS 593.65

Class: Carbohydrate metabolism. Proteins placed by automatic annotation (unreviewed entries).

Sub-pathway: D-ribose 5-phosphate from beta-D-ribopyranose
Step 2 of 2: ribokinase (EC 2.7.1.15). Genes: ASPSYDRAFT_33734 (A0A1L9TB53)
  D-ribose + ATP = D-ribose 5-phosphate + ADP + H(+) [RHEA:13697]
